Fructilactobacillus lindneri TMW 1.481
======================================

Carbohydrate-active enzymes of this genome, by CAZy family (locus or protein name [GenBank protein]).
Taxonomy ID: 53444
Lineage: cellular organisms; Bacteria; Bacillati; Bacillota; Bacilli; Lactobacillales; Lactobacillaceae; Fructilactobacillus
Glycoside Hydrolases (GH) in 10 proteins; GlycosylTransferases (GT) in 18 proteins; Carbohydrate-Binding Modules (CBM) in 4 proteins

GH13
  AYR59_02375 [ANZ58959.1]
GH25
  AYR59_03985 [ANZ59239.1]
  AYR59_04690 [ANZ59351.1]
GH25+CBM50
  AYR59_04725 [ANZ59358.1]
GH65
  AYR59_02150 [ANZ58917.1]
  AYR59_02095 [ANZ58908.1]
GH73
  AYR59_03920 [ANZ59836.1]
  AYR59_00940 [ANZ58719.1]
  AYR59_02920 [ANZ59060.1]
GHnc
  AYR59_04675 [ANZ59348.1]
GT2
  AYR59_02720 [ANZ59020.1]
  AYR59_02705 [ANZ59017.1]
  AYR59_04015 [ANZ59244.1]
GT4
  AYR59_04075 [ANZ59255.1]
  AYR59_02420 [ANZ58967.1]
  AYR59_02725 [ANZ59021.1]
  AYR59_04070 [ANZ59254.1]
  AYR59_02715 [ANZ59019.1]
GT8
  AYR59_07165 [ANZ59860.1]
  AYR59_07180 [ANZ59863.1]
  AYR59_03410 (fragment) [ANZ59146.1]
GT28
  AYR59_04310 [ANZ59278.1]
GT51
  AYR59_05545 [ANZ59512.1]
  AYR59_06060 [ANZ59611.1]
GT111
  AYR59_02700 [ANZ59016.1]
GT119
  AYR59_04450 [ANZ59304.1]
  AYR59_06515 [ANZ59683.1]
GTnc
  AYR59_02695 [ANZ59015.1]
CBM50
  AYR59_00920 [ANZ58715.1]
  AYR59_05340 [ANZ59475.1]
  AYR59_02380 [ANZ58960.1]